Organism: Acinetobacter guerrae. Proteins placed by automatic annotation (unreviewed entries).

Sub-pathway: pyridoxine 5'-phosphate from D-erythrose 4-phosphate
Step 2 of 5: 4-phosphoerythronate dehydrogenase (EC 1.1.1.290). Genes: pdxB (D7V21_14855, A0A3A8E8W8)
  4-phospho-D-erythronate + NAD(+) = (R)-3-hydroxy-2-oxo-4-phosphooxybutanoate + NADH + H(+) [RHEA:18829]
Step 3 of 5: phosphoserine transaminase (EC 2.6.1.52). Genes: serC (D7V21_13375, A0A3A8E9I2)
  O-phospho-L-serine + 2-oxoglutarate = 3-phosphooxypyruvate + L-glutamate [RHEA:14329]
  4-(phosphooxy)-L-threonine + 2-oxoglutarate = (R)-3-hydroxy-2-oxo-4-phosphooxybutanoate + L-glutamate [RHEA:16573]
Step 4 of 5: 4-hydroxythreonine-4-phosphate dehydrogenase (EC 1.1.1.262). Genes: pdxA (D7V21_00030, A0A3A8ERC5)
  4-(phosphooxy)-L-threonine + NAD(+) = 3-amino-2-oxopropyl phosphate + CO2 + NADH [RHEA:32275]
Step 5 of 5: pyridoxine 5'-phosphate synthase (EC 2.6.99.2). Genes: pdxJ (D7V21_05705, A0A3A8EMY3)
  3-amino-2-oxopropyl phosphate + 1-deoxy-D-xylulose 5-phosphate = pyridoxine 5'-phosphate + phosphate + 2 H2O + H(+) [RHEA:15265]

Pathway: pyridoxine 5'-phosphate biosynthesis (cofactor biosynthesis) in Acinetobacter guerrae.
